Upstream protein: A6K4L3
Organism: Rattus norvegicus (translated from human by orthology)
Modification: phosphorylation
Evidence: text mining, prediction, high-throughput screens or automatic expansion of pathway diagrams; not curated as such by hand; the effect may be indirect

Proteins and sites reported downstream:
Grin2a: Ser1291 [REACH; PMID 24291102]
Mapt: Ser510 [REACH; PMID 20508838]